Organism: Glycine max
Source: MapMan bin assignment (PLAZA 5.0)

Genes assigned to this bin (2):
- LOC100500279 (uncharacterized LOC100500279)
- LOC100500390 (50S ribosomal protein L9, chloroplastic)

MapMan bin: Protein biosynthesis > organelle machinery > plastidial ribosome > large ribosomal subunit proteome > component psRPL9
Identifier: 17.7.2.1.7
Parent bin: Protein biosynthesis > organelle machinery > plastidial ribosome > large ribosomal subunit proteome
